Pathway: Glycolysis / Gluconeogenesis - Clostridium gelidum
KEGG pathway cgel00010
Organism: Clostridium gelidum (Prokaryotes > Bacteria > Clostridia > Clostridium)
The steps and any description are KEGG's general ones. This genome's genes are matched to them by orthology.
Class: Metabolism > Carbohydrate metabolism

Glycolysis (Embden-Meyerhof pathway), glucose => pyruvate (module M00001, complete in this genome):
(1) alpha-D-Glucose => alpha-D-Glucose 6-phosphate. ATP + alpha-D-Glucose <=> ADP + alpha-D-Glucose 6-phosphate (R01786, EC 2.7.1.2). Catalysed by glucokinase: glcK_1 (psyc5s11_10620), glcK_2 (psyc5s11_52500).
(2) alpha-D-Glucose 6-phosphate <=> D-Fructose 6-phosphate (R13199, EC 5.3.1.9). Catalysed by glucose-6-phosphate isomerase: pgi (psyc5s11_03970).
(3) D-Fructose 6-phosphate => D-Fructose 1,6-bisphosphate. ATP + D-Fructose 6-phosphate <=> ADP + D-Fructose 1,6-bisphosphate (R00756, EC 2.7.1.11). Catalysed by 6-phosphofructokinase 1: pfkA_2 (psyc5s11_51850); ATP-dependent phosphofructokinase / diphosphate-dependent phosphofructokinase: pfp (psyc5s11_08930), pfkA_1 (psyc5s11_44180).
(4) D-Fructose 1,6-bisphosphate <=> Glycerone phosphate + D-Glyceraldehyde 3-phosphate (R01068, EC 4.1.2.13). Catalysed by fructose-bisphosphate aldolase, class I: fda (psyc5s11_32610); fructose-bisphosphate aldolase, class II: fba (psyc5s11_02700), psyc5s11_24430.
(5) Glycerone phosphate <=> D-Glyceraldehyde 3-phosphate. D-Glyceraldehyde 3-phosphate <=> Glycerone phosphate (R01015, EC 5.3.1.1). Catalysed by triosephosphate isomerase (TIM): tpiA (psyc5s11_09100).
(6) D-Glyceraldehyde 3-phosphate <=> 3-Phospho-D-glyceroyl phosphate. D-Glyceraldehyde 3-phosphate + Orthophosphate + NAD+ <=> 3-Phospho-D-glyceroyl phosphate + NADH + H+ (R01061, EC 1.2.1.12). Catalysed by glyceraldehyde 3-phosphate dehydrogenase (phosphorylating): gapA (psyc5s11_09080).
(7) 3-Phospho-D-glyceroyl phosphate <=> 3-Phospho-D-glycerate. ATP + 3-Phospho-D-glycerate <=> ADP + 3-Phospho-D-glyceroyl phosphate (R01512, EC 2.7.2.3). Catalysed by phosphoglycerate kinase: pgk (psyc5s11_09090).
(8) 3-Phospho-D-glycerate <=> 2-Phospho-D-glycerate. 2-Phospho-D-glycerate <=> 3-Phospho-D-glycerate (R01518, EC 5.4.2.11, 5.4.2.12). Catalysed by 2,3-bisphosphoglycerate-dependent phosphoglycerate mutase: gpmA (psyc5s11_22550); 2,3-bisphosphoglycerate-independent phosphoglycerate mutase: gpmI (psyc5s11_09110).
(9) 2-Phospho-D-glycerate <=> Phosphoenolpyruvate. 2-Phospho-D-glycerate <=> Phosphoenolpyruvate + H2O (R00658, EC 4.2.1.11). Catalysed by enolase 1/2/3: eno (psyc5s11_09130).
(10) Phosphoenolpyruvate => Pyruvate. ATP + Pyruvate <=> ADP + Phosphoenolpyruvate (R00200, EC 2.7.1.40). Catalysed by pyruvate kinase: pykA (psyc5s11_07530), psyc5s11_34940, pyk (psyc5s11_51840).

Further reactions:
* D-Fructose 1,6-bisphosphate => D-Fructose 6-phosphate. D-Fructose 1,6-bisphosphate + H2O <=> D-Fructose 6-phosphate + Orthophosphate (R00762, EC 3.1.3.11). Catalysed by fructose-1,6-bisphosphatase III: fbp (psyc5s11_10150).
* Pyruvate <=> Acetyl-CoA. 2 Reduced ferredoxin + Acetyl-CoA + CO2 + 2 H+ <=> 2 Oxidized ferredoxin + Pyruvate + CoA (R01196, EC 1.2.7.1, 1.2.7.11). Catalysed by 2-oxoglutarate/2-oxoacid ferredoxin oxidoreductase subunit alpha: psyc5s11_32210; 2-oxoglutarate/2-oxoacid ferredoxin oxidoreductase subunit beta: psyc5s11_32200; pyruvate-ferredoxin/flavodoxin oxidoreductase: nifJ2_1 (psyc5s11_21980), nifJ2_2 (psyc5s11_47210).
* alpha-D-Glucose <=> beta-D-Glucose (R01602, EC 5.1.3.3). Catalysed by aldose 1-epimerase: galM (psyc5s11_05100), psyc5s11_48700.
* beta-D-Glucose => beta-D-Glucose 6-phosphate. ATP + beta-D-Glucose <=> ADP + beta-D-Glucose 6-phosphate (R01600, EC 2.7.1.2). Catalysed by glucokinase: glcK_1, glcK_2.
* alpha-D-Glucose 6-phosphate <=> beta-D-Glucose 6-phosphate (R02739, EC 5.3.1.9). Catalysed by glucose-6-phosphate isomerase: pgi.
* alpha-D-Glucose 6-phosphate <=> beta-D-Fructose 6-phosphate (R02740, EC 5.3.1.9). Catalysed by glucose-6-phosphate isomerase: pgi.
* D-Fructose 6-phosphate <=> D-Fructose 1,6-bisphosphate. Diphosphate + D-Fructose 6-phosphate <=> Orthophosphate + D-Fructose 1,6-bisphosphate (R00764, EC 2.7.1.90). Catalysed by ATP-dependent phosphofructokinase / diphosphate-dependent phosphofructokinase: pfp, pfkA_1.
* Pyruvate <=> Phosphoenolpyruvate. ATP + Pyruvate + Orthophosphate <=> AMP + Phosphoenolpyruvate + Diphosphate (R00206, EC 2.7.9.1). Catalysed by pyruvate, orthophosphate dikinase: ppdK (psyc5s11_45940).
* Acetaldehyde <=> Acetate. Acetaldehyde + NAD+ + H2O <=> Acetate + NADH + H+ (R00710, EC 1.2.1.3). Catalysed by aldehyde dehydrogenase (NAD+): aldH (psyc5s11_42600).
* (S)-Lactate <=> Pyruvate. (S)-Lactate + NAD+ <=> Pyruvate + NADH + H+ (R00703, EC 1.1.1.27). Catalysed by L-lactate dehydrogenase: ldh1 (psyc5s11_44040), ldh (psyc5s11_46120), ldh3 (psyc5s11_48330).
* Ethanol <=> Acetaldehyde. Ethanol + NAD+ <=> Acetaldehyde + NADH + H+ (R00754, EC 1.1.1.1). Catalysed by acetaldehyde dehydrogenase / alcohol dehydrogenase: adhE (psyc5s11_17940).
* D-Glucose 1-phosphate <=> alpha-D-Glucose 6-phosphate (R00959, EC 5.4.2.2). Catalysed by phosphoglucomutase: psyc5s11_44340.
* D-Glucose => alpha-D-Glucose 6-phosphate. Protein N(pi)-phospho-L-histidine + D-Glucose <=> Protein histidine + alpha-D-Glucose 6-phosphate (R02738, EC 2.7.1.199). Catalysed by sugar PTS system EIIA component: psyc5s11_10220, psyc5s11_16030, psyc5s11_34260; maltose/glucose PTS system EIICB component: psyc5s11_05110; glucose PTS system EIICBA or EIICB component: psyc5s11_14720.
* Salicin => Salicin 6-phosphate. Protein N(pi)-phospho-L-histidine + Salicin <=> Protein histidine + Salicin 6-phosphate (R04394, EC 2.7.1.-). Catalysed by beta-glucoside (arbutin/salicin/cellobiose) PTS system EIICB component: psyc5s11_14910; sugar PTS system EIIA component: psyc5s11_10220, psyc5s11_16030, psyc5s11_34260.
* Salicin 6-phosphate => beta-D-Glucose 6-phosphate. Salicin 6-phosphate + H2O <=> Salicyl alcohol + beta-D-Glucose 6-phosphate (R05134, EC 3.2.1.86). Catalysed by 6-phospho-beta-glucosidase: licH_1 (psyc5s11_05090), licH_2 (psyc5s11_21510), psyc5s11_34200, psyc5s11_50210; 6-phospho-beta-glucosidase: bgla_1 (psyc5s11_06300), bglA_1 (psyc5s11_10260), psyc5s11_11430, psyc5s11_11870, psyc5s11_14920, psyc5s11_16720, bglH3 (psyc5s11_16730), bglA_2 (psyc5s11_45910), bgl2 (psyc5s11_48870), bglA_3 (psyc5s11_50100), bgla_2 (psyc5s11_50130), bglA_4 (psyc5s11_50190), bglB2 (psyc5s11_51820), psyc5s11_54290.
* Arbutin => Arbutin 6-phosphate. Protein N(pi)-phospho-L-histidine + Arbutin <=> Protein histidine + Arbutin 6-phosphate (R05132, EC 2.7.1.-). Catalysed by beta-glucoside (arbutin/salicin/cellobiose) PTS system EIICB component: psyc5s11_14910; sugar PTS system EIIA component: psyc5s11_10220, psyc5s11_16030, psyc5s11_34260.
* Arbutin 6-phosphate => beta-D-Glucose 6-phosphate. Arbutin 6-phosphate + H2O <=> Hydroquinone + beta-D-Glucose 6-phosphate (R05133, EC 3.2.1.86). Catalysed by 6-phospho-beta-glucosidase: licH_1, licH_2, psyc5s11_34200, psyc5s11_50210; 6-phospho-beta-glucosidase: bgla_1, bglA_1, psyc5s11_11430, psyc5s11_11870, psyc5s11_14920, psyc5s11_16720, bglH3, bglA_2, bgl2, bglA_3, bgla_2, bglA_4, bglB2, psyc5s11_54290.

Modules complete in this genome:
* Glycolysis, core module involving three-carbon compounds (M00002)
* Glycolysis (Embden-Meyerhof pathway), glucose => pyruvate (M00001)
* Pyruvate oxidation, pyruvate => acetyl-CoA (M00307)
